Pathway: Oxidative phosphorylation - Vulpes vulpes (red fox)
KEGG pathway vvp00190
Organism: Vulpes vulpes (red fox) (Eukaryotes > Animals > Mammals > Carnivora)
The steps and any description are KEGG's general ones. This genome's genes are matched to them by orthology.
Class: Metabolism > Energy metabolism

Reactions:
- Succinate + Quinone => Fumarate + Hydroquinone. Quinone + Succinate <=> Hydroquinone + Fumarate (R02164, EC 1.3.5.1). Catalysed by succinate dehydrogenase (ubiquinone) flavoprotein subunit: SDHA (112935451); succinate dehydrogenase (ubiquinone) iron-sulfur subunit: SDHB (112929796); succinate dehydrogenase (ubiquinone) cytochrome b560 subunit: SDHC (112910067), 112925062; succinate dehydrogenase (ubiquinone) membrane anchor subunit: SDHD (112925986).
- Ubiquinone + NADH + H+ => Ubiquinol + NAD+. Ubiquinone + NADH + H+ + 4 H+ <=> Ubiquinol + NAD+ + 4 H+ (R11945, EC 7.1.1.2). Catalysed by NADH-ubiquinone oxidoreductase chain 1: ND1 (4355757); NADH-ubiquinone oxidoreductase chain 2: ND2 (4355758); NADH-ubiquinone oxidoreductase chain 3: ND3 (4355759); NADH-ubiquinone oxidoreductase chain 4: ND4 (4355760); NADH-ubiquinone oxidoreductase chain 4L: ND4L (4355761); NADH-ubiquinone oxidoreductase chain 5: ND5 (4355762); NADH-ubiquinone oxidoreductase chain 6: ND6 (4355763); NADH dehydrogenase (ubiquinone) Fe-S protein 1: NDUFS1 (112922840); NADH dehydrogenase (ubiquinone) Fe-S protein 2: NDUFS2 (112910060); NADH dehydrogenase (ubiquinone) Fe-S protein 3: NDUFS3 (112924059); NADH dehydrogenase (ubiquinone) Fe-S protein 7: NDUFS7 (112935521); NADH dehydrogenase (ubiquinone) Fe-S protein 8: NDUFS8 (112924170); NADH dehydrogenase (ubiquinone) flavoprotein 1: NDUFV1 (112924173); NADH dehydrogenase (ubiquinone) flavoprotein 2: NDUFV2 (112925281).
- Ubiquinone + Succinate <=> Ubiquinol + Fumarate (R13223, EC 1.3.5.1). Catalysed by succinate dehydrogenase (ubiquinone) flavoprotein subunit: SDHA; succinate dehydrogenase (ubiquinone) iron-sulfur subunit: SDHB.

Other genes on the map:
- NDUFS4 (112933775): NADH dehydrogenase [ubiquinone] iron-sulfur protein 4, mitochondrial [K03937]
- NDUFS5 (112914646): NADH dehydrogenase [ubiquinone] iron-sulfur protein 5 [K03938]
- NDUFS6 (112935439): NADH dehydrogenase [ubiquinone] iron-sulfur protein 6, mitochondrial [K03939]
- NDUFV3 (112908003): NADH dehydrogenase [ubiquinone] flavoprotein 3, mitochondrial isoform X1 [K03944]
- 112921285: LOW QUALITY PROTEIN: protein AF-9-like [K03944]
- NDUFA1 (112910581): NADH dehydrogenase [ubiquinone] 1 alpha subcomplex subunit 1 [K03945]
- 112930992: NADH dehydrogenase [ubiquinone] 1 alpha subcomplex subunit 1 [K03945]
- NDUFA2 (112934215): NADH dehydrogenase [ubiquinone] 1 alpha subcomplex subunit 2 [K03946]
- NDUFA3 (112909425): NADH dehydrogenase [ubiquinone] 1 alpha subcomplex subunit 3 [K03947]
- 112926594: cytochrome c oxidase subunit NDUFA4 [K03948]
- COXFA4L2 (112922356): NADH dehydrogenase [ubiquinone] 1 alpha subcomplex subunit 4-like 2 isoform X1 [K03948]
- COXFA4 (112923930): cytochrome c oxidase subunit NDUFA4 [K03948]
- NDUFA5 (112935100): NADH dehydrogenase [ubiquinone] 1 alpha subcomplex subunit 5 [K03949]
- 112935298: NADH dehydrogenase [ubiquinone] 1 alpha subcomplex subunit 5-like [K03949]
- NDUFA6 (112933985): NADH dehydrogenase [ubiquinone] 1 alpha subcomplex subunit 6 [K03950]
- NDUFA7 (112909652): NADH dehydrogenase [ubiquinone] 1 alpha subcomplex subunit 7 [K03951]
- NDUFA8 (112927842): NADH dehydrogenase [ubiquinone] 1 alpha subcomplex subunit 8 [K03952]
- NDUFA9 (112917371): NADH dehydrogenase [ubiquinone] 1 alpha subcomplex subunit 9, mitochondrial [K03953]
- NDUFA10 (112908750): NADH dehydrogenase [ubiquinone] 1 alpha subcomplex subunit 10, mitochondrial [K03954]
- NDUFAB1 (112908301): acyl carrier protein, mitochondrial [K03955]
- NDUFA11 (112911844): NADH dehydrogenase [ubiquinone] 1 alpha subcomplex subunit 11 [K03956]
- NDUFA12 (112930692): NADH dehydrogenase [ubiquinone] 1 alpha subcomplex subunit 12 [K11352]
- NDUFA13 (112912796): NADH dehydrogenase [ubiquinone] 1 alpha subcomplex subunit 13 [K11353]
- NDUFB1 (112909583): NADH dehydrogenase [ubiquinone] 1 beta subcomplex subunit 1 [K03957]
- 112921738: NADH dehydrogenase [ubiquinone] 1 beta subcomplex subunit 1 [K03957]
- NDUFB2 (112906994): NADH dehydrogenase [ubiquinone] 1 beta subcomplex subunit 2, mitochondrial [K03958]
- NDUFB3 (112922878): NADH dehydrogenase [ubiquinone] 1 beta subcomplex subunit 3 [K03959]
- NDUFB4 (112913474): NADH dehydrogenase [ubiquinone] 1 beta subcomplex subunit 4 [K03960]
- NDUFB5 (112926224): NADH dehydrogenase [ubiquinone] 1 beta subcomplex subunit 5, mitochondrial [K03961]
- NDUFB6 (112927561): NADH dehydrogenase [ubiquinone] 1 beta subcomplex subunit 6 [K03962]
- NDUFB7 (112908162): NADH dehydrogenase [ubiquinone] 1 beta subcomplex subunit 7 [K03963]
- NDUFB8 (112914900): NADH dehydrogenase [ubiquinone] 1 beta subcomplex subunit 8, mitochondrial [K03964]
- NDUFB9 (112915972): NADH dehydrogenase [ubiquinone] 1 beta subcomplex subunit 9 [K03965]
- NDUFB10 (112909101): NADH dehydrogenase [ubiquinone] 1 beta subcomplex subunit 10 [K03966]
- NDUFB11 (112907284): NADH dehydrogenase [ubiquinone] 1 beta subcomplex subunit 11, mitochondrial [K11351]
- NDUFC1 (112931904): NADH dehydrogenase [ubiquinone] 1 subunit C1, mitochondrial [K03967]
- NDUFC2 (112928610): NADH dehydrogenase [ubiquinone] 1 subunit C2 [K03968]
- UQCRFS1 (112911861): cytochrome b-c1 complex subunit Rieske, mitochondrial [K00411; EC 7.1.1.8]
- CYTB (4355756): cytochrome b [K00412]
- CYC1 (112911146): cytochrome c1, heme protein, mitochondrial [K00413]
- UQCRC1 (112912006): cytochrome b-c1 complex subunit 1, mitochondrial isoform X1 [K00414]
- UQCRC2 (112908289): cytochrome b-c1 complex subunit 2, mitochondrial [K00415]
- UQCRH (112914767): cytochrome b-c1 complex subunit 6, mitochondrial isoform X1 [K00416]
- UQCRB (112931295): cytochrome b-c1 complex subunit 7 [K00417]
- UQCRQ (112917073): cytochrome b-c1 complex subunit 8 [K00418]
- UQCR10 (112909861): cytochrome b-c1 complex subunit 9 [K00419]
- UQCR11 (112935582): cytochrome b-c1 complex subunit 10 [K00420]
- COX10 (112924910): protoheme IX farnesyltransferase, mitochondrial [K02257; EC 2.5.1.141]
- COX3 (4355755): cytochrome c oxidase subunit III [K02262]
- COX1 (4355753): cytochrome c oxidase subunit I [K02256; EC 7.1.1.9]
- COX2 (4355754): cytochrome c oxidase subunit II [K02261]
- COX4I2 (112909925): cytochrome c oxidase subunit 4 isoform 2, mitochondrial [K02263]
- COX4I1 (112924604): cytochrome c oxidase subunit 4 isoform 1, mitochondrial [K02263]
- 112935489: cytochrome c oxidase subunit 4 isoform 1, mitochondrial [K02263]
- COX5A (112909475): cytochrome c oxidase subunit 5A, mitochondrial [K02264]
- COX5B (112915186): cytochrome c oxidase subunit 5B, mitochondrial isoform X1 [K02265]
- COX6A2 (112929276): cytochrome c oxidase subunit 6A2, mitochondrial isoform X1 [K02266]
- COX6A1 (112932900): cytochrome c oxidase subunit 6A1, mitochondrial [K02266]
- 112934250: cytochrome c oxidase subunit 6A1, mitochondrial [K02266]
- COX6B2 (112909354): cytochrome c oxidase subunit 6B2 [K02267]
- COX6B1 (112928325): cytochrome c oxidase subunit 6B1 [K02267]
- 112924081: cytochrome c oxidase subunit 6B1 [K02267]
- 112907642: cytochrome c oxidase subunit 6B1-like [K02267]
- COX6C (112916951): cytochrome c oxidase subunit 6C [K02268]
- COX7A1 (112928553): cytochrome c oxidase subunit 7A1, mitochondrial [K02270]
- COX7A2L (112916609): cytochrome c oxidase subunit 7A-related protein, mitochondrial [K02270]
- COX7A2 (112926364): cytochrome c oxidase subunit 7A2, mitochondrial [K02270]
- COX7B (112909193): cytochrome c oxidase subunit 7B, mitochondrial [K02271]
- COX7B2 (112933364): cytochrome c oxidase subunit 7B2, mitochondrial [K02271]
- 112917594: cytochrome c oxidase subunit 7C, mitochondrial [K02272]
- 112931001: cytochrome c oxidase subunit 7C, mitochondrial-like [K02272]
- 112915513: cytochrome c oxidase subunit 7C, mitochondrial [K02272]
- COX8A (112924328): cytochrome c oxidase subunit 8A, mitochondrial [K02273]
- 112911812: cytochrome c oxidase subunit 8A, mitochondrial-like [K02273]
- 112923333: cytochrome c oxidase subunit 8A, mitochondrial-like [K02273]
- COX11 (112917890): cytochrome c oxidase assembly protein COX11, mitochondrial [K02258]
- COX15 (112914733): cytochrome c oxidase assembly protein COX15 homolog isoform X1 [K02259; EC 1.17.99.9]
- COX17 (112913466): cytochrome c oxidase copper chaperone [K02260]
- 112916549: LOW QUALITY PROTEIN: cytochrome c, testis-specific-like [K08738]
- CYCS (112915706): cytochrome c [K08738]
- ATP5F1A (112918846): ATP synthase subunit alpha, mitochondrial [K02132]
- ATP5F1B (112922371): ATP synthase subunit beta, mitochondrial [K02133; EC 7.1.2.2]
- ATP5F1C (112933524): ATP synthase subunit gamma, mitochondrial isoform X1 [K02136]
- 112907088: ATP synthase subunit delta, mitochondrial-like [K02134]
- ATP5F1D (112935517): ATP synthase subunit delta, mitochondrial [K02134]
- ATP5F1E (112932252): ATP synthase subunit epsilon, mitochondrial [K02135]
- ATP5PO (112909275): ATP synthase subunit O, mitochondrial [K02137]
- ATP6 (4355751): ATP synthase F0 subunit 6 [K02126]
- ATP5PB (112907195): ATP synthase F(0) complex subunit B1, mitochondrial [K02127]
- ATP5MC3 (112916561): ATP synthase F(0) complex subunit C3, mitochondrial [K02128]
- ATP5MC1 (112917836): ATP synthase F(0) complex subunit C1, mitochondrial [K02128]
- ATP5MC2 (112921187): ATP synthase F(0) complex subunit C2, mitochondrial [K02128]
- 112933281: ATP synthase subunit d, mitochondrial-like [K02138]
- ATP5ME (112911717): ATP synthase subunit e, mitochondrial [K02129]
- ATP5MG (112920349): ATP synthase subunit g, mitochondrial [K02140]
- ATP5PF (112917673): ATP synthase-coupling factor 6, mitochondrial [K02131]
- 112933484: ATP synthase-coupling factor 6, mitochondrial-like [K02131]
- 112920787: ATP synthase-coupling factor 6, mitochondrial-like [K02131]
- ATP8 (4355752): ATP synthase F0 subunit 8 [K02125]
- ATP6V1A (112913438): V-type proton ATPase catalytic subunit A [K02145; EC 7.1.2.2]
- ATP6V1B2 (112925545): V-type proton ATPase subunit B, brain isoform [K02147]
- ATP6V1B1 (112934393): V-type proton ATPase subunit B, kidney isoform [K02147]
- ATP6V1C2 (112927715): V-type proton ATPase subunit C 2 isoform X1 [K02148]
- ATP6V1C1 (112916989): V-type proton ATPase subunit C 1 [K02148]
- ATP6V1D (112927183): V-type proton ATPase subunit D [K02149]
- ATP6V1E2 (112915335): V-type proton ATPase subunit E 2 [K02150]
- ATP6V1E1 (112917436): V-type proton ATPase subunit E 1 [K02150]
- ATP6V1F (112928913): V-type proton ATPase subunit F [K02151]
- 112914591: V-type proton ATPase subunit G 1 [K02152]
- ATP6V1G2 (112913590): V-type proton ATPase subunit G 2 [K02152]
- ATP6V1G1 (112922995): V-type proton ATPase subunit G 1 [K02152]
- ATP6V1G3 (112934504): V-type proton ATPase subunit G 3 [K02152]
- ATP6V1H (112929352): V-type proton ATPase subunit H isoform X1 [K02144]
- ATP6V0A2 (112933819): V-type proton ATPase 116 kDa subunit a [K02154]
- ATP6V0A1 (112910758): V-type proton ATPase 116 kDa subunit a isoform X1 [K02154]
- ATP6V0A4 (112907020): V-type proton ATPase 116 kDa subunit a isoform X1 [K02154]
- TCIRG1 (112924169): V-type proton ATPase 116 kDa subunit a [K02154]
- ATP6V0C (112909098): V-type proton ATPase 16 kDa proteolipid subunit [K02155]
- ATP6V0B (112914818): V-type proton ATPase 21 kDa proteolipid subunit [K03661]
- ATP6V0D1 (112929420): V-type proton ATPase subunit d 1 [K02146]
- ATP6V0D2 (112932005): V-type proton ATPase subunit d 2 isoform X1 [K02146]
- ATP6V0E2 (112916234): V-type proton ATPase subunit e 2 [K02153]
- ATP6V0E1 (112926116): V-type proton ATPase subunit e 1 [K02153]
- ATP6AP1 (112911469): V-type proton ATPase subunit S1 [K03662]
- ATP4A (112928326): potassium-transporting ATPase alpha chain 1 [K01542; EC 7.2.2.19]
- ATP4B (112927436): potassium-transporting ATPase subunit beta [K01543; EC 7.2.2.19]
- ATP12A (112918512): LOW QUALITY PROTEIN: potassium-transporting ATPase alpha chain 2 [K01544; EC 7.2.2.19]
- PPA1 (112923989): inorganic pyrophosphatase [K01507; EC 3.6.1.1]
- PPA2 (112934191): inorganic pyrophosphatase 2, mitochondrial [K01507; EC 3.6.1.1]
- 112934364: LOW QUALITY PROTEIN: inorganic pyrophosphatase 2, mitochondrial-like [K01507; EC 3.6.1.1]
- LHPP (112928821): phospholysine phosphohistidine inorganic pyrophosphate phosphatase [K11725; EC 3.6.1.1, 3.1.3.-]

Compounds on the reference map, across all species:
H2O; ATP; NAD+; NADH; Oxygen; ADP; Orthophosphate; Diphosphate; Succinate; H+; Fumarate; Triphosphate

Modules complete in this genome:
- NADH:ubiquinone oxidoreductase, mitochondria (M00142)
- NADH dehydrogenase (ubiquinone) Fe-S protein/flavoprotein complex, mitochondria (M00143)
- NADH dehydrogenase (ubiquinone) 1 alpha subcomplex (M00146)
- NADH dehydrogenase (ubiquinone) 1 beta subcomplex (M00147)
- Succinate dehydrogenase (ubiquinone) (M00148)
- Cytochrome bc1 complex respiratory unit (M00151)
- Cytochrome bc1 complex (M00152)
- Cytochrome c oxidase (M00154)
- V-type ATPase, eukaryotes (M00160)
